# RNA processing > organelle machinery > RNA modification > tRNA modification

Organism: Brassica napus
Source: MapMan bin assignment (PLAZA 5.0)

RNA processing > organelle machinery > RNA modification > tRNA modification > MnmA pathway (5):
A05p19700, A08p02940, C03p89920, C03p89940, C05p32860

RNA processing > organelle machinery > RNA modification > tRNA modification > GTPase (TrmE) (5):
A07p43250, A09p41080, C06p51930, C08p22880, C09p47800

Identifier: 16.11.3.1
Parent bin: RNA processing > organelle machinery > RNA modification
Child terms with annotated genes: RNA processing > organelle machinery > RNA modification > tRNA modification > MnmA pathway (5); RNA processing > organelle machinery > RNA modification > tRNA modification > GTPase (TrmE) (5)
